Organism: Adlercreutzia rubneri. Proteins placed by automatic annotation (unreviewed entries).

Member: acyl phosphate:glycerol-3-phosphate acyltransferase (EC 2.3.1.275). Genes: plsY (GO707_08890, A0A7K1T6S5)
  an acyl phosphate + sn-glycerol 3-phosphate = a 1-acyl-sn-glycero-3-phosphate + phosphate [RHEA:34075]
Member: phosphate acyltransferase (EC 2.3.1.274). Genes: plsX (GO707_08985, A0A7K1T6T5)
  a fatty acyl-[ACP] + phosphate = an acyl phosphate + holo-[ACP] [RHEA:42292]
Other members. Genes: GO707_00820 (A0A7K1T2A2), pgsA (GO707_00950, A0A7K1T2I2)

Pathway: phospholipid metabolism (lipid metabolism) in Adlercreutzia rubneri.
